# Riboflavin metabolism - Sphingobacterium psychroaquaticum
KEGG pathway spsc00740
Organism: Sphingobacterium psychroaquaticum (Prokaryotes > Bacteria > Bacteroidota > Sphingobacterium)
Genes are placed on KEGG's reference pathway by orthology. The organism may not use every step.
Class: Metabolism > Metabolism of cofactors and vitamins

Riboflavin biosynthesis, plants and bacteria, GTP => riboflavin/FMN/FAD (module M00125, partly present)
Step 1: GTP => 2,5-Diamino-6-(5-phospho-D-ribosylamino)pyrimidin-4(3H)-one. GTP + 4 H2O <=> Formate + 2,5-Diamino-6-(5-phospho-D-ribosylamino)pyrimidin-4(3H)-one + 2 Orthophosphate (R00425, EC 3.5.4.25). Catalysed by 3,4-dihydroxy 2-butanone 4-phosphate synthase / GTP cyclohydrolase II: E2P86_04095.
Step 2: 2,5-Diamino-6-(5-phospho-D-ribosylamino)pyrimidin-4(3H)-one => 5-Amino-6-(5'-phosphoribosylamino)uracil. 2,5-Diamino-6-(5-phospho-D-ribosylamino)pyrimidin-4(3H)-one + H2O <=> 5-Amino-6-(5'-phosphoribosylamino)uracil + Ammonia (R03459, EC 3.5.4.26). Catalysed by diaminohydroxyphosphoribosylaminopyrimidine deaminase / 5-amino-6-(5-phosphoribosylamino)uracil reductase: ribD (E2P86_10840).
Step 3: 5-Amino-6-(5'-phosphoribosylamino)uracil => 5-Amino-6-(5'-phospho-D-ribitylamino)uracil. 5-Amino-6-(5'-phospho-D-ribitylamino)uracil + NADP+ <=> 5-Amino-6-(5'-phosphoribosylamino)uracil + NADPH + H+ (R03458, EC 1.1.1.193). Catalysed by diaminohydroxyphosphoribosylaminopyrimidine deaminase / 5-amino-6-(5-phosphoribosylamino)uracil reductase: ribD.
Step 4: 5-Amino-6-(5'-phospho-D-ribitylamino)uracil => 5-Amino-6-(1-D-ribitylamino)uracil. Reaction R07280. No gene is listed for this step.
Step 5: New starting compound: D-Ribulose 5-phosphate => L-3,4-Dihydroxybutan-2-one 4-phosphate. D-Ribulose 5-phosphate <=> L-3,4-Dihydroxybutan-2-one 4-phosphate + Formate (R07281, EC 4.1.99.12). Catalysed by 3,4-dihydroxy 2-butanone 4-phosphate synthase: ribB (E2P86_11330); 3,4-dihydroxy 2-butanone 4-phosphate synthase / GTP cyclohydrolase II: E2P86_04095.
Step 6: 5-Amino-6-(1-D-ribitylamino)uracil + L-3,4-Dihydroxybutan-2-one 4-phosphate => 6,7-Dimethyl-8-(D-ribityl)lumazine. 5-Amino-6-(1-D-ribitylamino)uracil + L-3,4-Dihydroxybutan-2-one 4-phosphate <=> 6,7-Dimethyl-8-(D-ribityl)lumazine + 2 H2O + Orthophosphate (R04457, EC 2.5.1.78). Catalysed by 6,7-dimethyl-8-ribityllumazine synthase: E2P86_16230.
Step 7: 6,7-Dimethyl-8-(D-ribityl)lumazine => Riboflavin. 2 6,7-Dimethyl-8-(D-ribityl)lumazine <=> Riboflavin + 5-Amino-6-(1-D-ribitylamino)uracil (R00066, EC 2.5.1.9). Catalysed by riboflavin synthase: E2P86_07555.
Step 8: Riboflavin => FMN. ATP + Riboflavin <=> ADP + FMN (R00549, EC 2.7.1.26). Catalysed by riboflavin kinase / FMN adenylyltransferase: E2P86_07630.
Step 9: FMN => FAD. ATP + FMN <=> Diphosphate + FAD (R00161, EC 2.7.7.2). Catalysed by riboflavin kinase / FMN adenylyltransferase: E2P86_07630.

Further reactions
* FMN => Riboflavin. FMN + H2O <=> Riboflavin + Orthophosphate (R00548, EC 3.1.3.2). Catalysed by tartrate-resistant acid phosphatase type 5: E2P86_07060.
* Dimethylallyl phosphate + Reduced FMN => Prenylated FMNH2. Dimethylallyl phosphate + Reduced FMN <=> Prenylated FMNH2 + Orthophosphate (R11225, EC 2.5.1.129). Catalysed by flavin prenyltransferase: E2P86_10790.
* Dimethylallyl diphosphate => Dimethylallyl phosphate. Dimethylallyl diphosphate + H2O <=> Dimethylallyl phosphate + Orthophosphate (R12896, EC 3.6.1.-). Catalysed by ADP-ribose diphosphatase: E2P86_00825.
